Xylene degradation - Pseudomonas brassicacearum subsp. brassicacearum NFM421
KEGG pathway pba00622
Organism: Pseudomonas brassicacearum subsp. brassicacearum NFM421 (Prokaryotes > Bacteria > other Gammaproteobacteria > Pseudomonas)
Genes are placed on KEGG's reference pathway by orthology. The organism may not use every step.
Class: Metabolism > Xenobiotics biodegradation and metabolism

Benzoate degradation, benzoate => catechol / methylbenzoate => methylcatechol (module M00551, complete in this genome):
Step 1: Benzoate => (1R,6S)-1,6-Dihydroxycyclohexa-2,4-diene-1-carboxylate. Benzoate + NADH + H+ + Oxygen <=> (1R,6S)-1,6-Dihydroxycyclohexa-2,4-diene-1-carboxylate + NAD+ (R05621, EC 1.14.12.10). Catalysed by benzoate/toluate 1,2-dioxygenase subunit alpha: PSEBR_a2879; benzoate/toluate 1,2-dioxygenase subunit beta: PSEBR_a2880; benzoate/toluate 1,2-dioxygenase reductase component: PSEBR_a2881.
Step 2: (1R,6S)-1,6-Dihydroxycyclohexa-2,4-diene-1-carboxylate => Catechol. (1R,6S)-1,6-Dihydroxycyclohexa-2,4-diene-1-carboxylate + NAD+ <=> Catechol + NADH + CO2 + H+ (R00813, EC 1.3.1.25). Catalysed by dihydroxycyclohexadiene carboxylate dehydrogenase: PSEBR_a2882.
Step 3: New starting compound: Toluate => cis-1,2-Dihydroxy-4-methylcyclohexa-3,5-diene-1-carboxylate. Toluate + Oxygen + NADH + H+ <=> cis-1,2-Dihydroxy-4-methylcyclohexa-3,5-diene-1-carboxylate + NAD+ (R05290, EC 1.14.12.-). Catalysed by benzoate/toluate 1,2-dioxygenase subunit alpha: PSEBR_a2879; benzoate/toluate 1,2-dioxygenase subunit beta: PSEBR_a2880; benzoate/toluate 1,2-dioxygenase reductase component: PSEBR_a2881.
Step 4: cis-1,2-Dihydroxy-4-methylcyclohexa-3,5-diene-1-carboxylate => 4-Methylcatechol. cis-1,2-Dihydroxy-4-methylcyclohexa-3,5-diene-1-carboxylate + NAD+ <=> 4-Methylcatechol + CO2 + NADH + H+ (R05292, EC 1.3.1.67). Catalysed by dihydroxycyclohexadiene carboxylate dehydrogenase: PSEBR_a2882.
Step 5: New starting compound: o-Toluate => 1,2-Dihydroxy-6-methylcyclohexa-3,5-dienecarboxylate. o-Toluate + Oxygen + NADH + H+ <=> 1,2-Dihydroxy-6-methylcyclohexa-3,5-dienecarboxylate + NAD+ (R05428, EC 1.14.12.-). Catalysed by benzoate/toluate 1,2-dioxygenase subunit alpha: PSEBR_a2879; benzoate/toluate 1,2-dioxygenase subunit beta: PSEBR_a2880; benzoate/toluate 1,2-dioxygenase reductase component: PSEBR_a2881.
Step 6: 1,2-Dihydroxy-6-methylcyclohexa-3,5-dienecarboxylate => 2,3-Dihydroxytoluene. 1,2-Dihydroxy-6-methylcyclohexa-3,5-dienecarboxylate + NAD+ <=> 2,3-Dihydroxytoluene + NADH + CO2 + H+ (R05314, EC 1.3.1.68). Catalysed by dihydroxycyclohexadiene carboxylate dehydrogenase: PSEBR_a2882.
Step 7: New starting compound: m-Methylbenzoate => 1,6-Dihydroxy-5-methylcyclohexa-2,4-dienecarboxylate. m-Methylbenzoate + NADH + Oxygen + H+ <=> 1,6-Dihydroxy-5-methylcyclohexa-2,4-dienecarboxylate + NAD+ (R05665, EC 1.14.12.-). Catalysed by benzoate/toluate 1,2-dioxygenase subunit alpha: PSEBR_a2879; benzoate/toluate 1,2-dioxygenase subunit beta: PSEBR_a2880; benzoate/toluate 1,2-dioxygenase reductase component: PSEBR_a2881.
Step 8: 1,6-Dihydroxy-5-methylcyclohexa-2,4-dienecarboxylate => 2,3-Dihydroxytoluene. 1,6-Dihydroxy-5-methylcyclohexa-2,4-dienecarboxylate + NAD+ <=> 2,3-Dihydroxytoluene + CO2 + NADH + H+ (R05309, EC 1.3.1.-). Catalysed by dihydroxycyclohexadiene carboxylate dehydrogenase: PSEBR_a2882.

Further reactions:
* p-Tolualdehyde => Toluate. p-Tolualdehyde + NADP+ + H2O <=> Toluate + NADPH + H+ (R05289, EC 1.2.1.28). Catalysed by benzaldehyde dehydrogenase (NAD): PSEBR_a2680.
* 2-Methylbenzaldehyde => o-Toluate. 2-Methylbenzaldehyde + NADP+ + H2O <=> o-Toluate + NADPH + H+ (R05663, EC 1.2.1.28). Catalysed by benzaldehyde dehydrogenase (NAD): PSEBR_a2680.
* 3-Methylbenzaldehyde => m-Methylbenzoate. 3-Methylbenzaldehyde + NADP+ + H2O <=> m-Methylbenzoate + NADPH + H+ (R05664, EC 1.2.1.28). Catalysed by benzaldehyde dehydrogenase (NAD): PSEBR_a2680.
* 2-Hydroxy-2,4-pentadienoate => 4-Hydroxy-2-oxopentanoate. 2-Hydroxy-2,4-pentadienoate + H2O <=> 4-Hydroxy-2-oxopentanoate (R02601, EC 4.2.1.80). Catalysed by 2-keto-4-pentenoate hydratase: PSEBR_a2351.
* 2-Hydroxy-5-methyl-cis,cis-muconate <=> 2-Oxo-5-methyl-cis-muconate (R05389, EC 5.3.2.6). Catalysed by 4-oxalocrotonate tautomerase: PSEBR_a2327, PSEBR_a3190.
* Toluate => cis-1,2-Dihydroxy-4-methylcyclohexa-3,5-diene-1-carboxylate. Toluate + Oxygen + NADPH + H+ <=> cis-1,2-Dihydroxy-4-methylcyclohexa-3,5-diene-1-carboxylate + NADP+ (R05291, EC 1.14.12.-). Catalysed by benzoate/toluate 1,2-dioxygenase subunit alpha: PSEBR_a2879; benzoate/toluate 1,2-dioxygenase subunit beta: PSEBR_a2880; benzoate/toluate 1,2-dioxygenase reductase component: PSEBR_a2881.
* cis-1,2-Dihydroxy-4-methylcyclohexa-3,5-diene-1-carboxylate => 4-Methylcatechol. cis-1,2-Dihydroxy-4-methylcyclohexa-3,5-diene-1-carboxylate + NADP+ <=> 4-Methylcatechol + CO2 + NADPH + H+ (R05293, EC 1.3.1.67). Catalysed by dihydroxycyclohexadiene carboxylate dehydrogenase: PSEBR_a2882.

Modules complete in this genome:
* Benzoate degradation, benzoate => catechol / methylbenzoate => methylcatechol (M00551)
